Organism: Luteimonas deserti. Proteins placed by automatic annotation (unreviewed entries).

Sub-pathway: prephenate from chorismate
Step 1 of 1: chorismate mutase (EC 5.4.99.5); prephenate dehydratase (EC 4.2.1.51). Genes: pheA (H0E82_11160, A0A7Z0TYW9)
  chorismate = prephenate [RHEA:13897]
  prephenate + H(+) = 3-phenylpyruvate + CO2 + H2O [RHEA:21648]

Pathway: prephenate biosynthesis (metabolic intermediate biosynthesis) in Luteimonas deserti.
